L-tyrosine biosynthesis in Alkalihalobacillus trypoxylicola

Class: Amino-acid biosynthesis. Proteins placed by automatic annotation (unreviewed entries).

Sub-pathway: (4-hydroxyphenyl)pyruvate from prephenate (NAD(+) route)
Step 1 of 1: prephenate dehydrogenase (EC 1.3.1.12). Genes: AZF04_18080 (A0A161Q7M6)
  prephenate + NAD(+) = 3-(4-hydroxyphenyl)pyruvate + CO2 + NADH [RHEA:13869]
